Hormone signaling - Brassica oleracea (wild cabbage)
KEGG pathway boe04081
Organism: Brassica oleracea (wild cabbage) (Eukaryotes > Plants > Eudicots > Mustard family)
Projected from a reference pathway through KEGG orthologs, so not all of it need apply to this organism.
Class: Environmental Information Processing > Signaling molecules and interaction

Genes
* 106304073: guanine nucleotide-binding protein subunit beta-like [K04536]
* 106334918: guanine nucleotide-binding protein subunit beta-like [K04536]
* 106337880: guanine nucleotide-binding protein subunit beta [K04536]
* 106302064: heptahelical transmembrane protein 4 [K07297]
